Organism: Desulfobacter postgatei 2ac9. Proteins placed by automatic annotation (unreviewed entries).

Sub-pathway: L-leucine from 3-methyl-2-oxobutanoate
Step 2 of 4: 3-isopropylmalate dehydratase (EC 4.2.1.33). Genes: DespoDRAFT_00823 (I5AZZ4)
  (2R,3S)-3-isopropylmalate = (2S)-2-isopropylmalate [RHEA:32287]
Step 3 of 4: 3-isopropylmalate dehydrogenase (EC 1.1.1.85). Genes: leuB (DespoDRAFT_00630, I5AZH4)
  (2R,3S)-3-isopropylmalate + NAD(+) = 4-methyl-2-oxopentanoate + CO2 + NADH [RHEA:32271]
Step 4 of 4: branched-chain-amino-acid transaminase (EC 2.6.1.42). Genes: DespoDRAFT_00112 (I5AY45)
  L-leucine + 2-oxoglutarate = 4-methyl-2-oxopentanoate + L-glutamate [RHEA:18321]
  L-isoleucine + 2-oxoglutarate = (S)-3-methyl-2-oxopentanoate + L-glutamate [RHEA:24801]
  L-valine + 2-oxoglutarate = 3-methyl-2-oxobutanoate + L-glutamate [RHEA:24813]

Pathway: L-leucine biosynthesis (amino-acid biosynthesis) in Desulfobacter postgatei 2ac9.
